A KEGG organism pathway
Organism: Mycobacterium paraterrae (Prokaryotes > Bacteria > Actinomycetota > Mycobacterium)
Genes are placed on KEGG's reference pathway by orthology. The organism may not use every step.

Reactions
UDP-N-acetyl-alpha-D-glucosamine => UDP-N-acetyl-3-(1-carboxyvinyl)-D-glucosamine. Phosphoenolpyruvate + UDP-N-acetyl-alpha-D-glucosamine <=> UDP-N-acetyl-3-(1-carboxyvinyl)-D-glucosamine + Orthophosphate (R00660, EC 2.5.1.7). Catalysed by UDP-N-acetylglucosamine 1-carboxyvinyltransferase: murA (MKK62_07325).
UDP-N-acetyl-3-(1-carboxyvinyl)-D-glucosamine => UDP-N-acetylmuramate. UDP-N-acetylmuramate + NAD+ <=> UDP-N-acetyl-3-(1-carboxyvinyl)-D-glucosamine + NADH + H+ (R03191, EC 1.3.1.98). Catalysed by UDP-N-acetylmuramate dehydrogenase: MKK62_21355.
UDP-N-acetylmuramate => UDP-N-acetylmuramoyl-L-alanine. ATP + UDP-N-acetylmuramate + L-Alanine <=> ADP + Orthophosphate + UDP-N-acetylmuramoyl-L-alanine (R03193, EC 6.3.2.8). Catalysed by UDP-N-acetylmuramate--alanine ligase: murC (MKK62_10665).
UDP-N-acetylmuramoyl-L-alanine => UDP-N-acetylmuramoyl-L-alanyl-D-glutamate. ATP + UDP-N-acetylmuramoyl-L-alanine + D-Glutamate <=> ADP + Orthophosphate + UDP-N-acetylmuramoyl-L-alanyl-D-glutamate (R02783, EC 6.3.2.9). Catalysed by UDP-N-acetylmuramoylalanine--D-glutamate ligase: murD (MKK62_10650).
UDP-N-acetylmuramoyl-L-alanyl-gamma-D-glutamyl-L-lysine + D-Alanyl-D-alanine => UDPMurNAc(oyl-L-Ala-D-gamma-Glu-L-Lys-D-Ala-D-Ala). ATP + UDP-N-acetylmuramoyl-L-alanyl-gamma-D-glutamyl-L-lysine + D-Alanyl-D-alanine <=> ADP + Orthophosphate + UDPMurNAc(oyl-L-Ala-D-gamma-Glu-L-Lys-D-Ala-D-Ala) (R04573, EC 6.3.2.10). Catalysed by UDP-N-acetylmuramoyl-tripeptide--D-alanyl-D-alanine ligase: MKK62_10640.
UDPMurNAc(oyl-L-Ala-D-gamma-Glu-L-Lys-D-Ala-D-Ala) + di-trans,poly-cis-Undecaprenyl phosphate => MurAc(oyl-L-Ala-D-gamma-Glu-L-Lys-D-Ala-D-Ala)-diphospho-undecaprenol. UDPMurNAc(oyl-L-Ala-D-gamma-Glu-L-Lys-D-Ala-D-Ala) + di-trans,poly-cis-Undecaprenyl phosphate <=> UMP + MurAc(oyl-L-Ala-D-gamma-Glu-L-Lys-D-Ala-D-Ala)-diphospho-undecaprenol (R05629, EC 2.7.8.13). Catalysed by phospho-N-acetylmuramoyl-pentapeptide-transferase: mraY (MKK62_10645).
MurAc(oyl-L-Ala-D-gamma-Glu-L-Lys-D-Ala-D-Ala)-diphospho-undecaprenol => Undecaprenyl-diphospho-N-acetylmuramoyl-(N-acetylglucosamine)-L-alanyl-gamma-D-glutamyl-L-lysyl-D-alanyl-D-alanine. MurAc(oyl-L-Ala-D-gamma-Glu-L-Lys-D-Ala-D-Ala)-diphospho-undecaprenol + UDP-N-acetyl-alpha-D-glucosamine <=> Undecaprenyl-diphospho-N-acetylmuramoyl-(N-acetylglucosamine)-L-alanyl-gamma-D-glutamyl-L-lysyl-D-alanyl-D-alanine + UDP (R05662, EC 2.4.1.227). Catalysed by UDP-N-acetylglucosamine--N-acetylmuramyl-(pentapeptide) pyrophosphoryl-undecaprenol N-acetylglucosamine transferase: murG (MKK62_10660).
Undecaprenyl-diphospho-N-acetylmuramoyl-(N-acetylglucosamine)-L-alanyl-gamma-D-glutamyl-L-lysyl-D-alanyl-D-alanine => Undecaprenyl-diphospho-N-acetylmuramoyl-(N-acetylglucosamine)-L-alanyl-D-isoglutaminyl-L-lysyl-D-alanyl-D-alanine. ATP + Undecaprenyl-diphospho-N-acetylmuramoyl-(N-acetylglucosamine)-L-alanyl-gamma-D-glutamyl-L-lysyl-D-alanyl-D-alanine + Ammonia <=> ADP + Orthophosphate + Undecaprenyl-diphospho-N-acetylmuramoyl-(N-acetylglucosamine)-L-alanyl-D-isoglutaminyl-L-lysyl-D-alanyl-D-alanine (R05030, EC 6.3.5.13). Catalysed by lipid II isoglutaminyl synthase (glutamine-hydrolysing): MKK62_01035; lipid II isoglutaminyl synthase (glutamine-hydrolysing): MKK62_01040.
UDP-N-acetylmuramoyl-L-alanyl-D-glutamate => UDP-N-acetylmuramoyl-L-alanyl-gamma-D-glutamyl-meso-2,6-diaminopimelate. ATP + UDP-N-acetylmuramoyl-L-alanyl-D-glutamate + meso-2,6-Diaminoheptanedioate <=> ADP + Orthophosphate + UDP-N-acetylmuramoyl-L-alanyl-gamma-D-glutamyl-meso-2,6-diaminopimelate (R02788, EC 6.3.2.13). Catalysed by UDP-N-acetylmuramoyl-L-alanyl-D-glutamate--2,6-diaminopimelate ligase: MKK62_10635.
UDP-N-acetylmuramoyl-L-alanyl-gamma-D-glutamyl-meso-2,6-diaminopimelate + D-Alanyl-D-alanine => UDP-N-acetylmuramoyl-L-alanyl-D-glutamyl-6-carboxy-L-lysyl-D-alanyl-D-alanine. ATP + UDP-N-acetylmuramoyl-L-alanyl-gamma-D-glutamyl-meso-2,6-diaminopimelate + D-Alanyl-D-alanine <=> ADP + Orthophosphate + UDP-N-acetylmuramoyl-L-alanyl-D-glutamyl-6-carboxy-L-lysyl-D-alanyl-D-alanine (R04617, EC 6.3.2.10). Catalysed by UDP-N-acetylmuramoyl-tripeptide--D-alanyl-D-alanine ligase: MKK62_10640.
UDP-N-acetylmuramoyl-L-alanyl-D-glutamyl-6-carboxy-L-lysyl-D-alanyl-D-alanine + di-trans,poly-cis-Undecaprenyl phosphate => Undecaprenyl-diphospho-N-acetylmuramoyl-L-alanyl-D-glutamyl-meso-2,6-diaminopimeloyl-D-alanyl-D-alanine. UDP-N-acetylmuramoyl-L-alanyl-D-glutamyl-6-carboxy-L-lysyl-D-alanyl-D-alanine + di-trans,poly-cis-Undecaprenyl phosphate <=> UMP + Undecaprenyl-diphospho-N-acetylmuramoyl-L-alanyl-D-glutamyl-meso-2,6-diaminopimeloyl-D-alanyl-D-alanine (R05630, EC 2.7.8.13). Catalysed by phospho-N-acetylmuramoyl-pentapeptide-transferase: mraY.
Undecaprenyl-diphospho-N-acetylmuramoyl-L-alanyl-D-glutamyl-meso-2,6-diaminopimeloyl-D-alanyl-D-alanine => Undecaprenyl-diphospho-N-acetylmuramoyl-(N-acetylglucosamine)-L-alanyl-D-glutamyl-meso-2,6-diaminopimeloyl-D-alanyl-D-alanine. Undecaprenyl-diphospho-N-acetylmuramoyl-L-alanyl-D-glutamyl-meso-2,6-diaminopimeloyl-D-alanyl-D-alanine + UDP-N-acetyl-alpha-D-glucosamine <=> Undecaprenyl-diphospho-N-acetylmuramoyl-(N-acetylglucosamine)-L-alanyl-D-glutamyl-meso-2,6-diaminopimeloyl-D-alanyl-D-alanine + UDP (R05032, EC 2.4.1.227). Catalysed by UDP-N-acetylglucosamine--N-acetylmuramyl-(pentapeptide) pyrophosphoryl-undecaprenol N-acetylglucosamine transferase: murG.
UDP-N-acetyl-3-(1-carboxyvinyl)-D-glucosamine => UDP-N-acetylmuramate. UDP-N-acetylmuramate + NADP+ <=> UDP-N-acetyl-3-(1-carboxyvinyl)-D-glucosamine + NADPH + H+ (R03192, EC 1.3.1.98). Catalysed by UDP-N-acetylmuramate dehydrogenase: MKK62_21355.
D-Alanine <=> D-Alanyl-D-alanine. ATP + 2 D-Alanine <=> ADP + Orthophosphate + D-Alanyl-D-alanine (R01150, EC 6.3.2.4). Catalysed by D-alanine-D-alanine ligase: MKK62_12410, MKK62_16410.
di-trans,poly-cis-Undecaprenyl diphosphate => di-trans,poly-cis-Undecaprenyl phosphate. di-trans,poly-cis-Undecaprenyl diphosphate + H2O <=> di-trans,poly-cis-Undecaprenyl phosphate + Orthophosphate (R05627, EC 3.6.1.27). Catalysed by undecaprenyl-diphosphatase: MKK62_10985.

Other genes on the map
MKK62_00105: FtsW/RodA/SpoVE family cell cycle protein [K03588; EC 2.4.99.28]
ftsW (MKK62_10655): putative lipid II flippase FtsW [K03588; EC 2.4.99.28]
MKK62_10600: penicillin-binding protein 2 [K03587; EC 3.4.16.4]
pbpA (MKK62_00100): D,D-transpeptidase PbpA [K05364]
MKK62_16225: D-alanyl-D-alanine carboxypeptidase [K07258; EC 3.4.16.4]
MKK62_19035: D-alanyl-D-alanine carboxypeptidase [K07258; EC 3.4.16.4]
dacB (MKK62_02115): D-alanyl-D-alanine carboxypeptidase/D-alanyl-D-alanine-endopeptidase [K07259; EC 3.4.16.4, 3.4.21.-]

This pathway is Peptidoglycan biosynthesis - Mycobacterium paraterrae.
KEGG pathway mpaa00550
Class: Metabolism > Glycan biosynthesis and metabolism

Peptidoglycan is a macromolecule made of long aminosugar strands cross-linked by short peptides. It forms the cell wall in bacteria surrounding the cytoplasmic membrane. The glycan strands are typically comprised of repeating N-acetylglucosamine (GlcNAc) and N-acetylmuramic acid (MurNAc) disaccharides. Each MurNAc is linked to a peptide of three to five amino acid residues. Disaccharide subunits are first assembled on the cytoplasmic side of the bacterial membrane on a polyisoprenoid anchor (lipid I and II). Polymerization of disaccharide subunits by transglycosylases and cross-linking of glycan strands by transpeptidases occur on the other side of the membrane. Bacterial cell wall biosynthesis inhibitors form a major class of antibiotics.
